One subsystem of AGORA2 Streptococcus macedonicus ACA DC 198, a genome-scale metabolic model of Streptococcus macedonicus ACA DC 198, version 2.01: 116 reactions and 91 genes.

1. 4-Hydroxybenzoate transport via proton symport
   4-hydroxybenzoate [extracellular space] + H+ [extracellular space] <-> 4-hydroxybenzoate [cytosol] + H+ [cytosol]

2. N-Acetyl-D-glucosamine transport via PEP:Pyr PTS, EC 2.7.1.69
   N-acetyl-D-glucosamine [extracellular space] + Phosphoenolpyruvate [cytosol] -> N-acetyl-D-glucosamine 6-phosphate(2-) [cytosol] + Pyruvate [cytosol]
   Genes: unknown gene and SMA_RS03590 and unknown genes

3. R acetoin diffusion
   (R)-Acetoin [extracellular space] <-> (R)-Acetoin [cytosol]

4. acetate transporter
   Acetate [extracellular space] <-> Acetate [cytosol]

5. L-alanyl-L-aspartate transport via ABC system
   L-alanyl-L-aspartate [extracellular space] + ATP [cytosol] + H2O [cytosol] -> ADP [cytosol] + L-alanyl-L-aspartate [cytosol] + H+ [cytosol] + phosphate [cytosol]
   Genes: SMA_RS01980 or SMA_RS01970 or SMA_RS01975 or (SMA_RS01960 or SMA_RS06620 or SMA_RS09620)

6. L-alanyl-L-glutamine transport via ABC system
   L-alanyl-L-glutamine [extracellular space] + ATP [cytosol] + H2O [cytosol] -> ADP [cytosol] + L-alanyl-L-glutamine [cytosol] + H+ [cytosol] + phosphate [cytosol]
   Genes: SMA_RS01980 or SMA_RS01970 or SMA_RS01975 or (SMA_RS06620 or SMA_RS01960 or SMA_RS09620)

7. L-alanyl-L-glutamate transport via ABC system
   L-alanyl-L-glutamate [extracellular space] + ATP [cytosol] + H2O [cytosol] -> ADP [cytosol] + L-alanyl-L-glutamate [cytosol] + H+ [cytosol] + phosphate [cytosol]
   Genes: SMA_RS01980 or SMA_RS01970 or SMA_RS01975 or (SMA_RS06620 or SMA_RS01960 or SMA_RS09620)

8. L-alanylglycine transport via ABC system
   L-alanylglycine [extracellular space] + ATP [cytosol] + H2O [cytosol] -> ADP [cytosol] + L-alanylglycine [cytosol] + H+ [cytosol] + phosphate [cytosol]
   Genes: SMA_RS01980 or SMA_RS01970 or SMA_RS01975 or (SMA_RS09620 or SMA_RS01960 or SMA_RS06620)

9. L-alanyl-L-histidine transport via ABC system
   L-alanyl-L-histidine [extracellular space] + ATP [cytosol] + H2O [cytosol] -> ADP [cytosol] + L-alanyl-L-histidine [cytosol] + H+ [cytosol] + phosphate [cytosol]
   Genes: SMA_RS01980 or SMA_RS01970 or SMA_RS01975 or (SMA_RS09620 or SMA_RS01960 or SMA_RS06620)

10. L-alanyl-L-leucine transport via ABC system
   L-alanyl-L-leucine [extracellular space] + ATP [cytosol] + H2O [cytosol] -> ADP [cytosol] + L-alanyl-L-leucine [cytosol] + H+ [cytosol] + phosphate [cytosol]
   Genes: SMA_RS01980 or SMA_RS01970 or SMA_RS01975 or (SMA_RS06620 or SMA_RS01960 or SMA_RS09620)

11. L-alanyl-L-threonine transport via ABC system
   L-alanyl-L-threonine [extracellular space] + ATP [cytosol] + H2O [cytosol] -> ADP [cytosol] + L-alanyl-L-threonine [cytosol] + H+ [cytosol] + phosphate [cytosol]
   Genes: SMA_RS01980 or SMA_RS01970 or SMA_RS01975 or (SMA_RS09620 or SMA_RS01960 or SMA_RS06620)

12. L-Alanine Reversible Transport via Proton Symport
   L-alanine [extracellular space] + H+ [extracellular space] <-> L-alanine [cytosol] + H+ [cytosol]

13. arbutin transport via PEP:Pyr PTS
   Arbutin [extracellular space] + Phosphoenolpyruvate [cytosol] -> Arbutin 6-phosphate [cytosol] + Pyruvate [cytosol]
   Genes: (SMA_RS05560 or SMA_RS07765 or SMA_RS11105) and (SMA_RS07765 or SMA_RS11105 or SMA_RS05560) and SMA_RS03590 and (SMA_RS05560 or SMA_RS07765 or SMA_RS11105) and unknown gene

14. L-arabinose transport via ABC system, EC 3.6.3.17
   L-arabinose [extracellular space] + ATP [cytosol] + H2O [cytosol] -> ADP [cytosol] + L-arabinose [cytosol] + H+ [cytosol] + phosphate [cytosol]
   Genes: (SMA_RS01280 and SMA_RS01285 and SMA_RS01290) or SMA_RS01180

15. Biotin transport via ABC system
   ATP [cytosol] + Biotin [extracellular space] + H2O [cytosol] -> ADP [cytosol] + Biotin [cytosol] + H+ [cytosol] + phosphate [cytosol]
   Genes: SMA_RS07505 or SMA_RS09950

16. Benzamide transport via proton symport
   Benzamide [extracellular space] + H+ [extracellular space] <-> Benzamide [cytosol] + H+ [cytosol]

17. beta-glucuronidase reaction product export Benzoate
   benzoate [cytosol] -> benzoate [extracellular space]

18. Calcium transport via proton antiport, irreversible
   calcium(2+) [extracellular space] + H+ [cytosol] -> calcium(2+) [cytosol] + H+ [extracellular space]

19. cadmium transport out via ABC system, EC 3.6.3.3, 3.6.3.46
   ATP [cytosol] + Cadmium [cytosol] + H2O [cytosol] -> ADP [cytosol] + Cadmium [extracellular space] + H+ [cytosol] + phosphate [cytosol]
   Genes: SMA_RS09365 or SMA_RS01725 or SMA_RS02245 or SMA_RS03220

20. L-cysteinylglycine transport via ABC system
   ATP [cytosol] + L-cysteinylglycine [extracellular space] + H2O [cytosol] -> ADP [cytosol] + L-cysteinylglycine [cytosol] + H+ [cytosol] + phosphate [cytosol]
   Genes: SMA_RS01980 or SMA_RS01970 or SMA_RS01975 or (SMA_RS06620 or SMA_RS01960 or SMA_RS09620)

21. choline transport via ABC system
   ATP [cytosol] + Choline [extracellular space] + H2O [cytosol] -> ADP [cytosol] + Choline [cytosol] + H+ [cytosol] + phosphate [cytosol]
   Genes: SMA_RS01815 and unknown gene and SMA_RS01830 and SMA_RS01825

22. Choline ABC transport
   ATP [cytosol] + Choline sulfate [extracellular space] + H2O [cytosol] -> ADP [cytosol] + Choline sulfate [cytosol] + H+ [cytosol] + phosphate [cytosol]
   Genes: SMA_RS01830 and unknown gene and SMA_RS01825 and SMA_RS01815

23. CO2 Transporter via Diffusion
   CO2 [extracellular space] <-> CO2 [cytosol]

24. cobalt transport in/out via permease (no H+)
   Co2+ [cytosol] <-> Co2+ [extracellular space]
   Genes: SMA_RS09845 or SMA_RS08825

25. L-carnitine transport via ABC system
   ATP [cytosol] + L-Carnitine [extracellular space] + H2O [cytosol] -> ADP [cytosol] + L-Carnitine [cytosol] + H+ [cytosol] + phosphate [cytosol]
   Genes: unknown gene and SMA_RS01825 and SMA_RS01830 and SMA_RS01815

26. L-cysteine transport via ABC system, EC 3.6.3.21
   ATP [cytosol] + L-cysteine [extracellular space] + H2O [cytosol] -> ADP [cytosol] + L-cysteine [cytosol] + H+ [cytosol] + phosphate [cytosol]
   Genes: SMA_RS02380 or SMA_RS08575 or SMA_RS08565

27. M-diaminopimelic acid ABC transport
   meso-2,6-Diaminoheptanedioate [extracellular space] + ATP [cytosol] + H2O [cytosol] -> meso-2,6-Diaminoheptanedioate [cytosol] + ADP [cytosol] + H+ [cytosol] + phosphate [cytosol]

28. iron (II) transport via ABC system
   ATP [cytosol] + Fe2+ [extracellular space] + H2O [cytosol] -> ADP [cytosol] + Fe2+ [cytosol] + H+ [cytosol] + phosphate [cytosol]
   Genes: SMA_RS03115

29. iron (III) transport via ABC system, EC 3.6.3.30
   ATP [cytosol] + Fe3+ [extracellular space] + H2O [cytosol] -> ADP [cytosol] + Fe3+ [cytosol] + H+ [cytosol] + phosphate [cytosol]

30. Ferrichrome transport via ABC module
   ATP [cytosol] + Ferrichrome [extracellular space] + H2O [cytosol] -> ADP [cytosol] + Ferrichrome [cytosol] + H+ [cytosol] + phosphate [cytosol]
   Genes: unknown genes and SMA_RS08165

31. Folate Transport via Proton Symport
   Folate [extracellular space] + H+ [extracellular space] <-> Folate [cytosol] + H+ [cytosol]

32. formate transport via diffusion
   Formate [extracellular space] <-> Formate [cytosol]

33. D-fructose transport via PEP:Pyr PTS
   D-Fructose [extracellular space] + Phosphoenolpyruvate [cytosol] -> D-Fructose 1-phosphate [cytosol] + Pyruvate [cytosol]
   Genes: SMA_RS03590 and SMA_RS06115 and unknown gene and SMA_RS06115 and SMA_RS06115

34. Transport of D-Fructose via Uniport
   D-Fructose [extracellular space] <-> D-Fructose [cytosol]

35. Galactitol transport via PEP:Pyr PTS
   galactitol [extracellular space] + Phosphoenolpyruvate [cytosol] -> Galactitol 1-phosphate [cytosol] + Pyruvate [cytosol]
   Genes: SMA_RS03590 and unknown genes

36. D-galactose transport via ABC system, EC 3.6.3.17
   ATP [cytosol] + D-Galactose [extracellular space] + H2O [cytosol] -> ADP [cytosol] + D-Galactose [cytosol] + H+ [cytosol] + phosphate [cytosol]

37. D-glucosamine transport via PEP:Pyr PTS
   D-Glucosamine [extracellular space] + Phosphoenolpyruvate [cytosol] -> D-Glucosamine 6-phosphate [cytosol] + Pyruvate [cytosol]
   Genes: SMA_RS03590 and unknown gene

38. D-glucose transport via ABC system, EC 3.6.3.17
   ATP [cytosol] + D-glucose [extracellular space] + H2O [cytosol] -> ADP [cytosol] + D-glucose [cytosol] + H+ [cytosol] + phosphate [cytosol]
   Genes: (SMA_RS01285 and SMA_RS01280 and SMA_RS01290) or SMA_RS01180

39. D-glucose transport via PEP:Pyr PTS
   D-glucose [extracellular space] + Phosphoenolpyruvate [cytosol] -> D-Glucose 6-phosphate [cytosol] + Pyruvate [cytosol]
   Genes: (SMA_RS03590 and unknown genes or (SMA_RS01075 and SMA_RS01075)

40. L-glutamine transport via ABC system, EC 3.6.3.21
   ATP [cytosol] + L-glutamine [extracellular space] + H2O [cytosol] -> ADP [cytosol] + L-glutamine [cytosol] + H+ [cytosol] + phosphate [cytosol]
   Genes: (SMA_RS03105 or SMA_RS06595) and SMA_RS06590 and (SMA_RS06590 or SMA_RS05630 or SMA_RS05895)

41. L-glutamate transport via ABC system, EC 3.6.3.21
   ATP [cytosol] + L-glutamate [extracellular space] + H2O [cytosol] -> ADP [cytosol] + L-glutamate [cytosol] + H+ [cytosol] + phosphate [cytosol]
   Genes: SMA_RS04015

42. Glycyl-L-asparagine transport via ABC system
   ATP [cytosol] + Glycyl-L-asparagine [extracellular space] + H2O [cytosol] -> ADP [cytosol] + Glycyl-L-asparagine [cytosol] + H+ [cytosol] + phosphate [cytosol]
   Genes: SMA_RS01980 or SMA_RS01970 or SMA_RS01975 or (SMA_RS09620 or SMA_RS01960 or SMA_RS06620)

43. Glycyl-L-aspartate transport via ABC system
   ATP [cytosol] + Glycyl-L-aspartate [extracellular space] + H2O [cytosol] -> ADP [cytosol] + Glycyl-L-aspartate [cytosol] + H+ [cytosol] + phosphate [cytosol]
   Genes: SMA_RS01980 or SMA_RS01970 or SMA_RS01975 or (SMA_RS09620 or SMA_RS01960 or SMA_RS06620)

44. Glycine betaine transport via ABC system
   ATP [cytosol] + glycine betaine [extracellular space] + H2O [cytosol] -> ADP [cytosol] + glycine betaine [cytosol] + H+ [cytosol] + phosphate [cytosol]
   Genes: SMA_RS05980 or (SMA_RS05990 or SMA_RS05975 or SMA_RS05985)

45. Gly-Cys ABC transporter
   ATP [cytosol] + Gly-Cys [extracellular space] + H2O [cytosol] -> ADP [cytosol] + Gly-Cys [cytosol] + H+ [cytosol] + phosphate [cytosol]
   Genes: SMA_RS01980 or SMA_RS01970 or SMA_RS01975 or (SMA_RS06620 or SMA_RS01960 or SMA_RS09620)

46. Glycyl-L-glutamine transport via ABC system
   ATP [cytosol] + Glycyl-L-glutamine [extracellular space] + H2O [cytosol] -> ADP [cytosol] + Glycyl-L-glutamine [cytosol] + H+ [cytosol] + phosphate [cytosol]
   Genes: SMA_RS01980 or SMA_RS01970 or SMA_RS01975 or (SMA_RS06620 or SMA_RS01960 or SMA_RS09620)

47. Glycyl-L-glutamate transport via ABC system
   ATP [cytosol] + Glycyl-L-glutamate [extracellular space] + H2O [cytosol] -> ADP [cytosol] + Glycyl-L-glutamate [cytosol] + H+ [cytosol] + phosphate [cytosol]
   Genes: SMA_RS01980 or SMA_RS01970 or SMA_RS01975 or (SMA_RS09620 or SMA_RS01960 or SMA_RS06620)

48. Transport of Glycylleucine by the Apical Pept1 Amino Acid Transporters
   Glycylleucine [extracellular space] + H+ [extracellular space] -> Glycylleucine [cytosol] + H+ [cytosol]
   Genes: SMA_RS01980 or SMA_RS01970 or SMA_RS01975 or (SMA_RS09620 or SMA_RS01960 or SMA_RS06620)

49. Glycyl-L-methionine transport via ABC system
   ATP [cytosol] + Glycyl-L-methionine [extracellular space] + H2O [cytosol] -> ADP [cytosol] + Glycyl-L-methionine [cytosol] + H+ [cytosol] + phosphate [cytosol]
   Genes: SMA_RS01980 or SMA_RS01970 or SMA_RS01975 or (SMA_RS01960 or SMA_RS06620 or SMA_RS09620)

50. Glycyl-L-phenylalanine transport via ABC system
   ATP [cytosol] + Glycylphenylalanine [extracellular space] + H2O [cytosol] -> ADP [cytosol] + Glycylphenylalanine [cytosol] + H+ [cytosol] + phosphate [cytosol]
   Genes: SMA_RS01980 or SMA_RS01970 or SMA_RS01975 or (SMA_RS01960 or SMA_RS06620 or SMA_RS09620)

51. Glycyl-L-proline transport via ABC system
   ATP [cytosol] + Glycylproline [extracellular space] + H2O [cytosol] -> ADP [cytosol] + Glycylproline [cytosol] + H+ [cytosol] + phosphate [cytosol]
   Genes: SMA_RS01980 or SMA_RS01970 or SMA_RS01975 or (SMA_RS09620 or SMA_RS01960 or SMA_RS06620)

52. Glycyl-L-tyrosine transport via ABC system
   ATP [cytosol] + Glycyl-L-tyrosine [extracellular space] + H2O [cytosol] -> ADP [cytosol] + Glycyl-L-tyrosine [cytosol] + H+ [cytosol] + phosphate [cytosol]
   Genes: SMA_RS01980 or SMA_RS01970 or SMA_RS01975 or (SMA_RS09620 or SMA_RS06620 or SMA_RS01960)

53. H2O Transport via Diffusion
   H2O [extracellular space] <-> H2O [cytosol]

54. Heme transport via ABC system, EC 3.6.3.41
   ATP [cytosol] + H2O [cytosol] + Protoheme [extracellular space] -> ADP [cytosol] + H+ [cytosol] + Protoheme [cytosol] + phosphate [cytosol]

55. Mercury (Hg+2) ABC transporter
   ATP [cytosol] + H2O [cytosol] + Hg2+ [cytosol] -> ADP [cytosol] + H+ [cytosol] + Hg2+ [extracellular space] + phosphate [cytosol]
   Genes: SMA_RS01725 or SMA_RS09365 or SMA_RS02245 or SMA_RS03220

56. L-histidine reversible transport via proton symport
   H+ [extracellular space] + L-histidine [extracellular space] <-> H+ [cytosol] + L-histidine [cytosol]

57. L-isoleucine transport via ABC system
   ATP [cytosol] + H2O [cytosol] + L-isoleucine [extracellular space] -> ADP [cytosol] + H+ [cytosol] + L-isoleucine [cytosol] + phosphate [cytosol]
   Genes: SMA_RS08075 or SMA_RS08085 or SMA_RS08080 or SMA_RS08090

58. L-isoleucine reversible transport via proton symport
   H+ [extracellular space] + L-isoleucine [extracellular space] <-> H+ [cytosol] + L-isoleucine [cytosol]
   Genes: SMA_RS08530

59. Lactose transport via PEP:Pyr PTS, EC 2.8.3.1
   Lactose [extracellular space] + Phosphoenolpyruvate [cytosol] -> Lactose 6-phosphate [cytosol] + Pyruvate [cytosol]
   Genes: (SMA_RS05705 or SMA_RS01250 or SMA_RS10740) or (SMA_RS05710 or SMA_RS01245) or (SMA_RS05705 or SMA_RS01250 or SMA_RS10740)

60. L-leucine transport via ABC system
   ATP [cytosol] + H2O [cytosol] + L-leucine [extracellular space] -> ADP [cytosol] + H+ [cytosol] + L-leucine [cytosol] + phosphate [cytosol]
   Genes: SMA_RS08075 or SMA_RS08085 or SMA_RS08080 or SMA_RS08090 or SMA_RS08095

61. L-leucine reversible transport via proton symport
   H+ [extracellular space] + L-leucine [extracellular space] <-> H+ [cytosol] + L-leucine [cytosol]
   Genes: SMA_RS08530

62. L-Lactate Reversible Transport via Proton Symport
   H+ [extracellular space] + L-lactate [extracellular space] <-> H+ [cytosol] + L-lactate [cytosol]

63. maltohexaose transport via ABC system
   ATP [cytosol] + H2O [cytosol] + Maltohexaose [extracellular space] -> ADP [cytosol] + H+ [cytosol] + Maltohexaose [cytosol] + phosphate [cytosol]
   Genes: SMA_RS06570 or SMA_RS06575 or SMA_RS06565

64. Maltotriose transport via ABC system, EC 3.6.3
   ATP [cytosol] + H2O [cytosol] + maltotriose [extracellular space] -> ADP [cytosol] + H+ [cytosol] + maltotriose [cytosol] + phosphate [cytosol]
   Genes: SMA_RS06570 and SMA_RS06565 and unknown gene and SMA_RS06575

65. maltose transport via ABC system, EC 3.6.3.19
   ATP [cytosol] + H2O [cytosol] + Maltose [extracellular space] -> ADP [cytosol] + H+ [cytosol] + Maltose [cytosol] + phosphate [cytosol]
   Genes: (SMA_RS01280 and SMA_RS01285 and SMA_RS01290) or SMA_RS01180 or (SMA_RS06570 and SMA_RS06565 and SMA_RS06575)

66. maltose transport via PEP:Pyr PTS
   Maltose [extracellular space] + Phosphoenolpyruvate [cytosol] -> Maltose 6-phosphate [cytosol] + Pyruvate [cytosol]
   Genes: unknown gene and SMA_RS03590 and SMA_RS01075 and SMA_RS01075

67. mannose transport via ABC transporter
   ATP [cytosol] + H2O [cytosol] + D-Mannose [extracellular space] -> ADP [cytosol] + H+ [cytosol] + D-Mannose [cytosol] + phosphate [cytosol]

68. D-mannose transport via PEP:Pyr PTS
   D-Mannose [extracellular space] + Phosphoenolpyruvate [cytosol] -> D-Mannose 6-phosphate [cytosol] + Pyruvate [cytosol]
   Genes: SMA_RS02100 or (SMA_RS03590 and SMA_RS02110 and unknown gene and SMA_RS02110 and SMA_RS02105)

69. L-methionyl-L-alanine transport via ABC system
   ATP [cytosol] + H2O [cytosol] + L-methionyl-L-alanine [extracellular space] -> ADP [cytosol] + H+ [cytosol] + L-methionyl-L-alanine [cytosol] + phosphate [cytosol]
   Genes: SMA_RS01980 or SMA_RS01970 or SMA_RS01975 or (SMA_RS01960 or SMA_RS06620 or SMA_RS09620)

70. D-methionine transport via ABC system
   ATP [cytosol] + H2O [cytosol] + D-Methionine [extracellular space] -> ADP [cytosol] + H+ [cytosol] + D-Methionine [cytosol] + phosphate [cytosol]
   Genes: SMA_RS08545 and unknown gene and SMA_RS08560

71. L-methionine S-oxide transport via ABC system
   ATP [cytosol] + H2O [cytosol] + L-Methionine Sulfoxide [extracellular space] -> ADP [cytosol] + H+ [cytosol] + L-Methionine Sulfoxide [cytosol] + phosphate [cytosol]
   Genes: SMA_RS08545 and SMA_RS08560 and unknown gene

72. L-methionine R-oxide transport via ABC system
   ATP [cytosol] + H2O [cytosol] + L-methionine-R-sulfoxide [extracellular space] -> ADP [cytosol] + H+ [cytosol] + L-methionine-R-sulfoxide [cytosol] + phosphate [cytosol]
   Genes: unknown gene and SMA_RS08560 and SMA_RS08545

73. L-methionine transport via ABC system
   ATP [cytosol] + H2O [cytosol] + L-methionine [extracellular space] -> ADP [cytosol] + H+ [cytosol] + L-methionine [cytosol] + phosphate [cytosol]
   Genes: SMA_RS08560 and unknown gene and SMA_RS08545

74. Menaquinone secretion (menaquinone 7)
   Menaquinone 7 [extracellular space] -> Menaquinone 7 [cytosol]

75. mannitol transport via PEP:Pyr PTS
   D-Mannitol [extracellular space] + Phosphoenolpyruvate [cytosol] -> D-Mannitol 1-phosphate [cytosol] + Pyruvate [cytosol]
   Genes: unknown genes and SMA_RS03590

76. manganese transport via ABC system, EC 3.6.3.35
   ATP [cytosol] + H2O [cytosol] + Mn2+ [extracellular space] -> ADP [cytosol] + H+ [cytosol] + Mn2+ [cytosol] + phosphate [cytosol]
   Genes: unknown genes and SMA_RS09405

77. manganese transport in via proton symport
   H+ [extracellular space] + Mn2+ [extracellular space] -> H+ [cytosol] + Mn2+ [cytosol]
   Genes: SMA_RS02950 or SMA_RS10590

78. Nicotinic acid transport by proton symport reversible
   H+ [cytosol] + Nicotinate [cytosol] <-> H+ [extracellular space] + Nicotinate [extracellular space]

79. Sodium Proton Antiporter (H:Na Is 1:1)
   H+ [extracellular space] + Sodium [cytosol] <-> H+ [cytosol] + Sodium [extracellular space]
   Genes: SMA_RS08220 or (unknown gene and SMA_RS08220)

80. Transport of Ammonium ion, EC 3.2.1.18
   Ammonium [extracellular space] <-> Ammonium [cytosol]

81. O2 transport in via diffusion
   O2 [extracellular space] -> O2 [cytosol]

82. Lead (Pb+2) ABC transporter
   ATP [cytosol] + H2O [cytosol] + Lead [cytosol] -> ADP [cytosol] + H+ [cytosol] + Lead [extracellular space] + phosphate [cytosol]
   Genes: SMA_RS03220 or SMA_RS02245 or SMA_RS01725 or SMA_RS09365

83. L-phenylalanine reversible transport via proton symport
   H+ [extracellular space] + L-phenylalanine [extracellular space] <-> H+ [cytosol] + L-phenylalanine [cytosol]

84. phosphate transport via ABC system, EC 3.6.3.27
   ATP [cytosol] + H2O [cytosol] + phosphate [extracellular space] -> ADP [cytosol] + H+ [cytosol] + 2 phosphate [cytosol]
   Genes: (SMA_RS05335 or SMA_RS09070) and (SMA_RS09055 or SMA_RS05315 or SMA_RS05320) and (SMA_RS05325 or SMA_RS09060) and (SMA_RS05330 or SMA_RS09065)

85. Pantothenate transport via ECF transporter
   ATP [cytosol] + H2O [cytosol] + (R)-Pantothenate [extracellular space] -> ADP [cytosol] + H+ [cytosol] + phosphate [cytosol] + (R)-Pantothenate [cytosol]

86. Pantothenate reversible transport via proton symport
   H+ [extracellular space] + (R)-Pantothenate [extracellular space] <-> H+ [cytosol] + (R)-Pantothenate [cytosol]

87. L-proline transport via ABC system
   ATP [cytosol] + H2O [cytosol] + L-proline [extracellular space] -> ADP [cytosol] + H+ [cytosol] + phosphate [cytosol] + L-proline [cytosol]
   Genes: SMA_RS05980 or (SMA_RS05975 or SMA_RS05990 or SMA_RS05985)

88. Putrescine-ABC transport, EC 3.6.3.31
   ATP [cytosol] + H2O [cytosol] + Putrescine [extracellular space] -> ADP [cytosol] + H+ [cytosol] + phosphate [cytosol] + Putrescine [cytosol]
   Genes: unknown gene and SMA_RS05580 and SMA_RS05575 and unknown genes and SMA_RS05585 and SMA_RS05570

89. Ubiquinone-8 uptake via ABC transporter
   ATP [cytosol] + H2O [cytosol] + Ubiquinone-8 [extracellular space] -> ADP [cytosol] + H+ [cytosol] + phosphate [cytosol] + Ubiquinone-8 [cytosol]

90. raffinose transport via ABC system (import)
   ATP [cytosol] + H2O [cytosol] + Raffinose [extracellular space] -> ADP [cytosol] + H+ [cytosol] + phosphate [cytosol] + Raffinose [cytosol]

91. riboflavin transport in via proton symport reversible
   H+ [extracellular space] + Riboflavin [extracellular space] <-> H+ [cytosol] + Riboflavin [cytosol]
   Genes: SMA_RS08250

92. salicin transport via PEP:Pyr PTS
   Phosphoenolpyruvate [cytosol] + Salicin [extracellular space] -> Pyruvate [cytosol] + Salicin 6-phosphate [cytosol]
   Genes: SMA_RS03590 and unknown gene and (SMA_RS05560 or SMA_RS11105 or SMA_RS07765) and (SMA_RS05560 or SMA_RS11105 or SMA_RS07765) and (SMA_RS05560 or SMA_RS07765 or SMA_RS11105)

93. D sorbitol transport via PEPPyr PTS
   Phosphoenolpyruvate [cytosol] + D-glucitol [extracellular space] -> Pyruvate [cytosol] + D-Sorbitol 6-phosphate [cytosol]
   Genes: unknown genes and SMA_RS03590

94. L-serine reversible transport via proton symport
   H+ [extracellular space] + L-serine [extracellular space] <-> H+ [cytosol] + L-serine [cytosol]

95. Siroheme transport via ABC system
   ATP [cytosol] + H2O [cytosol] + Siroheme [extracellular space] -> ADP [cytosol] + H+ [cytosol] + phosphate [cytosol] + Siroheme [cytosol]

96. sulfate transport in via proton symport
   H+ [extracellular space] + sulfate [extracellular space] <-> H+ [cytosol] + sulfate [cytosol]

97. spermidine transport via ABC system, EC 3.6.3.31
   ATP [cytosol] + H2O [cytosol] + Spermidine [extracellular space] -> ADP [cytosol] + H+ [cytosol] + phosphate [cytosol] + Spermidine [cytosol]
   Genes: SMA_RS05575 and SMA_RS05580 and unknown gene and SMA_RS05585 and unknown gene and SMA_RS05570 and unknown gene

98. stachyose transport via ABC system (import)
   ATP [cytosol] + H2O [cytosol] + Stachyose [extracellular space] -> ADP [cytosol] + H+ [cytosol] + phosphate [cytosol] + Stachyose [cytosol]

99. succinate transport via proton symport
   H+ [extracellular space] + Succinate [extracellular space] <-> H+ [cytosol] + Succinate [cytosol]

100. sucrose transport via PEP:Pyr PTS, EC 2.7.1.69
   Phosphoenolpyruvate [cytosol] + Sucrose [extracellular space] -> Pyruvate [cytosol] + Sucrose 6-phosphate [cytosol]
   Genes: SMA_RS08780 and SMA_RS03590 and unknown gene and SMA_RS08780

101. Thiamine Transport in via Proton Antiport
   H+ [cytosol] + Thiamin [extracellular space] <-> H+ [extracellular space] + Thiamin [cytosol]

102. trehalose transport via PEP:Pyr PTS, EC 2.7.1.69
   Phosphoenolpyruvate [cytosol] + Trehalose [extracellular space] -> Pyruvate [cytosol] + alpha,alpha-Trehalose 6-phosphate [cytosol]
   Genes: unknown gene and SMA_RS03590 and unknown genes

103. L-tyrosine reversible transport via proton symport
   H+ [extracellular space] + L-tyrosine [extracellular space] <-> H+ [cytosol] + L-tyrosine [cytosol]

104. uracil transport in via proton symport
   H+ [extracellular space] + uracil [extracellular space] -> H+ [cytosol] + uracil [cytosol]
   Genes: SMA_RS06225

105. L-valine transport via ABC system
   ATP [cytosol] + H2O [cytosol] + L-valine [extracellular space] -> ADP [cytosol] + H+ [cytosol] + phosphate [cytosol] + L-valine [cytosol]
   Genes: SMA_RS08075 or SMA_RS08085 or SMA_RS08080 or SMA_RS08090

106. L-valine reversible transport via proton symport
   H+ [extracellular space] + L-valine [extracellular space] <-> H+ [cytosol] + L-valine [cytosol]
   Genes: SMA_RS08530

107. xanthine transport in via proton symport
   H+ [extracellular space] + Xanthine [extracellular space] -> H+ [cytosol] + Xanthine [cytosol]
   Genes: SMA_RS04830

108. zinc transport via ABC system, EC 3.6.3.5
   ATP [cytosol] + H2O [cytosol] + Zinc [extracellular space] -> ADP [cytosol] + H+ [cytosol] + phosphate [cytosol] + Zinc [cytosol]
   Genes: SMA_RS00660 and (SMA_RS09795 or SMA_RS00655) and unknown gene

109. Y+Lat2 Utilized Transport
   L-arginine [extracellular space] + Ornithine [cytosol] <-> L-arginine [cytosol] + Ornithine [extracellular space]
   Genes: SMA_RS09960

110. Major Facilitator(MFS) TCDB:2.A.1.14.6
   Chloride [extracellular space] <-> Chloride [cytosol]
   Genes: SMA_RS07260

111. Copper transport via ABC system, EC 3.6.3.4
   ATP [cytosol] + Cu2+ [extracellular space] + H2O [cytosol] -> ADP [cytosol] + Cu2+ [cytosol] + H+ [cytosol] + phosphate [cytosol]
   Genes: SMA_RS03220 or SMA_RS02245 or SMA_RS01725 or SMA_RS09365

112. Copper export via ATPase, EC 3.6.3, 3.6.3.4
   ATP [cytosol] + Cu2+ [cytosol] + H2O [cytosol] -> ADP [cytosol] + Cu2+ [extracellular space] + H+ [cytosol] + phosphate [cytosol]
   Genes: SMA_RS01725 or SMA_RS09365 or SMA_RS02245 or SMA_RS03220

113. potassium transport via uniport reversible (facilitated diffusion)
   potassium [extracellular space] <-> potassium [cytosol]

114. potassium proton antiporter irreversible
   H+ [extracellular space] + potassium [cytosol] -> H+ [cytosol] + potassium [extracellular space]
   Genes: (SMA_RS08495 or SMA_RS08285) or (SMA_RS08500 or SMA_RS08280)

115. magnesium transport via ABC system, EC 3.6.3.2
   ATP [cytosol] + H2O [cytosol] + magnesium [extracellular space] -> ADP [cytosol] + H+ [cytosol] + magnesium [cytosol] + phosphate [cytosol]

116. magnesium transport in/out via permease (no H+)
   magnesium [cytosol] <-> magnesium [extracellular space]
   Genes: SMA_RS08825 or SMA_RS09845

Genes: SMA_RS03590, SMA_RS01980, SMA_RS01970, SMA_RS01975, SMA_RS01960, SMA_RS06620, SMA_RS09620, SMA_RS05560, SMA_RS07765, SMA_RS11105, SMA_RS01280, SMA_RS01285, SMA_RS01290, SMA_RS01180, SMA_RS07505, SMA_RS09950, SMA_RS09365, SMA_RS01725, SMA_RS02245, SMA_RS03220, SMA_RS01815, SMA_RS01830, SMA_RS01825, SMA_RS09845, SMA_RS08825, SMA_RS02380, SMA_RS08575, SMA_RS08565, SMA_RS03115, SMA_RS08165, SMA_RS06115, SMA_RS01075, SMA_RS03105, SMA_RS06595, SMA_RS06590, SMA_RS05630, SMA_RS05895, SMA_RS04015, SMA_RS05980, SMA_RS05990, SMA_RS05975, SMA_RS05985, SMA_RS08075, SMA_RS08085, SMA_RS08080, SMA_RS08090, SMA_RS08530, SMA_RS08495, SMA_RS08285, SMA_RS08500, SMA_RS08280, SMA_RS05705, SMA_RS01250, SMA_RS10740, SMA_RS05710, SMA_RS01245, SMA_RS08095, SMA_RS06570, SMA_RS06575, SMA_RS06565, SMA_RS02100, SMA_RS02110, SMA_RS02105, SMA_RS08545, SMA_RS08560, SMA_RS09405, SMA_RS02950, SMA_RS10590, SMA_RS08220, SMA_RS05335, SMA_RS09070, SMA_RS09055, SMA_RS05315, SMA_RS05320, SMA_RS05325, SMA_RS09060, SMA_RS05330, SMA_RS09065, SMA_RS05580, SMA_RS05575, SMA_RS05585, SMA_RS05570, SMA_RS08250, SMA_RS08780, SMA_RS06225, SMA_RS04830, SMA_RS00660, SMA_RS09795, SMA_RS00655, SMA_RS09960, SMA_RS07260

Subsystem: Transport, extracellular